One subsystem of AGORA2 Vibrio fluvialis PG41, a genome-scale metabolic model of Vibrio fluvialis PG41, version 2.01: 24 reactions and 38 genes.

1. aspartate kinase, irreversible
   L-aspartate + ATP -> 4-Phospho-L-aspartate + ADP  (cytosol)
   Genes: ((g.210314.CDS.2981 or g.210314.CDS.4306 or g.210314.CDS.2032 or g.210314.CDS.1974)) or ((g.210314.CDS.1086))

2. aspartate-semialdehyde dehydrogenase, EC 1.2.1.11
   L-Aspartate 4-semialdehyde + NADP+ + phosphate <-> 4-Phospho-L-aspartate + H+ + NADPH  (cytosol)
   Genes: ((g.210314.CDS.3426 or g.210314.CDS.3234)) or ((g.210314.CDS.3426 or g.210314.CDS.3234))

3. choline dehydrogenase, EC 1.1.1.-, 1.1.1.1
   Choline + NAD+ -> betaine aldehyde + H+ + NADH  (cytosol)
   Genes: ((g.210314.CDS.4783)) or ((g.210314.CDS.775 or g.210314.CDS.4485 or g.210314.CDS.39 or g.210314.CDS.2996))

4. betaine-aldehyde dehydrogenase, EC 1.2.1.8
   betaine aldehyde + H2O + NAD+ -> glycine betaine + 2 H+ + NADH  (cytosol)
   Genes: g.210314.CDS.4888

5. betaine-aldehyde dehydrogenase, EC 1.2.1.8
   betaine aldehyde + H2O + NADP+ -> glycine betaine + 2 H+ + NADPH  (cytosol)
   Genes: g.210314.CDS.4888

6. homoserine dehydrogenase (NADH), EC 1.1.1.3
   L-homoserine + NAD+ <-> L-Aspartate 4-semialdehyde + H+ + NADH  (cytosol)
   Genes: ((g.210314.CDS.2032 or g.210314.CDS.1974)) or ((g.210314.CDS.2032 or g.210314.CDS.1974))

7. homoserine dehydrogenase (NADPH), EC 1.1.1.3
   L-homoserine + NADP+ <-> L-Aspartate 4-semialdehyde + H+ + NADPH  (cytosol)
   Genes: ((g.210314.CDS.1974 or g.210314.CDS.2032)) or ((g.210314.CDS.2032 or g.210314.CDS.1974))

8. homoserine kinase, EC 2.7.1.39
   ATP + L-homoserine -> ADP + H+ + O-phosphonato-L-homoserine(2-)  (cytosol)
   Genes: g.210314.CDS.2129

9. Threonine Synthase, EC 4.2.3.1
   H2O + O-phosphonato-L-homoserine(2-) -> phosphate + L-threonine  (cytosol)
   Genes: g.210314.CDS.2283

10. Threonine aldolase
   L-threonine -> Acetaldehyde + Glycine  (cytosol)
   Genes: g.210314.CDS.1758 or g.210314.CDS.1164

11. glycine-cleavage complex, EC 1.4.4.2
   Glycine + H+ + Lipoylprotein -> S-Aminomethyldihydrolipoylprotein + CO2  (cytosol)
   Genes: g.210314.CDS.1659

12. glycine cleavage complex, EC 2.1.2.10
   S-Aminomethyldihydrolipoylprotein + 5,6,7,8-Tetrahydrofolate -> Dihydrolipolprotein + 5,10-Methylenetetrahydrofolate + Ammonium  (cytosol)
   Genes: ((g.210314.CDS.1146) and (g.210314.CDS.1388)) or ((g.210314.CDS.3320))

13. glycine-cleavage complex, EC 1.8.1.4
   Dihydrolipolprotein + NAD+ -> H+ + Lipoylprotein + NADH  (cytosol)
   Genes: ((g.210314.CDS.1146) and (g.210314.CDS.1659)) or ((g.210314.CDS.1146))

14. glycine C-acetyltransferase, EC 2.3.1.29
   Acetyl-CoA + Glycine <-> L-2-amino-3-oxobutanoic acid + CoA  (cytosol)
   Genes: g.210314.CDS.4820

15. L-threonine dehydrogenase, EC 1.1.1.103
   NAD+ + L-threonine -> L-2-amino-3-oxobutanoic acid + H+ + NADH  (cytosol)
   Genes: ((g.210314.CDS.4187)) or ((g.210314.CDS.4187))

16. L-Threonine Deaminase, EC 4.3.1.19
   L-threonine -> 2-Oxobutanoate + Ammonium  (cytosol)
   Genes: g.210314.CDS.4728

17. 3-Phospho-D-glycerateNAD+ 2-oxidoreductase, EC 1.1.1.95
   3-Phospho-D-glycerate + NAD+ <-> 3-phosphonatooxypyruvate(3-) + H+ + NADH  (cytosol)
   Genes: g.210314.CDS.4011 or g.210314.CDS.2679 or g.210314.CDS.5 or g.210314.CDS.4301

18. Phosphoserine Transaminase, EC 2.6.1.52
   3-phosphonatooxypyruvate(3-) + L-glutamate -> 2-Oxoglutarate + O-Phospho-L-serine  (cytosol)
   Genes: g.210314.CDS.814

19. Phosphoserine Phosphatase (L-Serine), EC 3.1.3.3
   H2O + O-Phospho-L-serine -> phosphate + L-serine  (cytosol)
   Genes: g.210314.CDS.2845 or g.210314.CDS.2023

20. glycine hydroxymethyltransferase
   L-serine + 5,6,7,8-Tetrahydrofolate -> Glycine + H2O + 5,10-Methylenetetrahydrofolate  (cytosol)
   Genes: g.210314.CDS.4143 or g.210314.CDS.1231 or g.210314.CDS.186

21. serine-pyruvate aminotransferase, EC 2.6.1.51
   Pyruvate + L-serine <-> L-alanine + 3-hydroxypyruvate  (cytosol)
   Genes: (g.210314.CDS.4409 or g.210314.CDS.1611) and (g.210314.CDS.4409 or g.210314.CDS.1611)

22. glycerate dehydrogenase, EC 1.1.1.29
   H+ + 3-hydroxypyruvate + NADH <-> D-glycerate + NAD+  (cytosol)
   Genes: ((g.210314.CDS.2532)) or ((g.210314.CDS.2532))

23. Glycerate dehydrogenase (NADP), EC 1.1.1.79, 1.1.1.81
   H+ + 3-hydroxypyruvate + NADPH <-> D-glycerate + NADP+  (cytosol)
   Genes: ((g.210314.CDS.2532)) or ((g.210314.CDS.2532))

24. d_Serine deaminase, EC 4.3.1.18
   D-serine -> Ammonium + Pyruvate  (cytosol)
   Genes: g.210314.CDS.1425

Subsystem: Glycine, serine, alanine, and threonine metabolism